Organism: Pseudoroseicyclus tamaricis. Proteins placed by automatic annotation (unreviewed entries).

Member: glucose-6-phosphate isomerase (EC 5.3.1.9). Genes: pgi (GZA08_07485, A0A6B2JHM8)
  alpha-D-glucose 6-phosphate = beta-D-fructose 6-phosphate [RHEA:11816]
Member: triose-phosphate isomerase (EC 5.3.1.1). Genes: tpiA (GZA08_05410, A0A6B2JQJ6)
  D-glyceraldehyde 3-phosphate = dihydroxyacetone phosphate [RHEA:18585]
Member: phosphoenolpyruvate carboxykinase (ATP) (EC 4.1.1.49). Genes: pckA (GZA08_14760, A0A6B2JZX8)
  oxaloacetate + ATP = phosphoenolpyruvate + ADP + CO2 [RHEA:18617]
Member: pyruvate carboxylase (EC 6.4.1.1). Genes: GZA08_05105 (A0A6B2JQD8)
  hydrogencarbonate + pyruvate + ATP = oxaloacetate + ADP + phosphate + H(+) [RHEA:20844]

Pathway: gluconeogenesis (carbohydrate biosynthesis) in Pseudoroseicyclus tamaricis.
